# Other types of O-glycan biosynthesis - Glutamicibacter mishrai
KEGG pathway gmi00514
Organism: Glutamicibacter mishrai (Prokaryotes > Bacteria > Actinomycetota > Glutamicibacter)
Projected from a reference pathway through KEGG orthologs, so not all of it need apply to this organism.
Only part of this genome's gene assignments is listed here.
Class: Metabolism > Glycan biosynthesis and metabolism

O-linked glycosylation is the attachment of monosaccharides to the hydroxyl groups of amino acids, mostly serine and threonine, and is found in eukaryotes, archaea and bacteria. O-glycans exhibit diverse types of modifications where the innermost monosaccharide is N-acetylgalactosamine (map00512), mannose in mammals (map00515), and others (this map) including N-acetylglucosamine, fucose, glucose, galactose, mannose in yeast and arabinose in plants.

Reactions:
* Dolichyl phosphate D-mannose + [Protein]-L-serine <=> Dolichyl phosphate + G13027 (R07620, EC 2.4.1.109). Catalysed by dolichyl-phosphate-mannose-protein mannosyltransferase: NMP99_04530.
